PlantSEED subsystem: Dhurrin degradation

Organism: Arabidopsis thaliana. PlantSEED functional roles with their genes and reactions.

Dhurrinase beta-glucosidase (EC 3.2.1.-) [plastid]
  genes: none assigned
  H2O + Dhurrin <=> D-Glucose + (S)-4-Hydroxymandelonitrile
  characterised in other plants: Q41290
  references: PMID 15148317, PMID 16661725, PMID 9536065
Cyanogenic beta-glucosidase dhurrinase 2 (EC 3.2.1.-) [plastid]
  genes: none assigned
  H2O + Dhurrin <=> D-Glucose + (S)-4-Hydroxymandelonitrile
  characterised in other plants: Q93XR2
  references: PMID 15148317, PMID 16661725, PMID 9536065
Hydroxynitrile lyase (EC 4.1.2.11) [plastid]
  genes: none assigned
  (S)-4-Hydroxymandelonitrile <=> HCN + p-Hydroxybenzaldehyde
  characterised in other plants: P52708 (P-(S)-hydroxymandelonitrile lyase, Sorghum bicolor (Sorghum) (Sorghum vulgare))
  references: PMID 7948927, PMID 16661725

Class: Specialized metabolism

MetaCyc pathways covered: N/A; dhurrin degradation